Phenylalanine metabolism - Niallia sp. Man26
KEGG pathway nil00360
Organism: Niallia sp. Man26 (Prokaryotes > Bacteria > Bacilli > Niallia)
The steps and any description are KEGG's general ones. This genome's genes are matched to them by orthology.
Only part of this genome's gene assignments is listed here.
Class: Metabolism > Amino acid metabolism

Reactions
* Phenylpyruvate <=> L-Phenylalanine. L-Phenylalanine + 2-Oxoglutarate <=> Phenylpyruvate + L-Glutamate (R00694, EC 2.6.1.1, 2.6.1.9). Catalysed by aspartate aminotransferase: L8T27_012345; histidinol-phosphate aminotransferase: hisC (L8T27_012460).
* D-Phenylalanine <=> Phenylpyruvate. D-Phenylalanine + 2-Oxoglutarate <=> Phenylpyruvate + D-Glutamate (R01582, EC 2.6.1.21). Catalysed by D-alanine transaminase: dat (L8T27_015080).
